Organism: Magnolia biondii
Source: MapMan bin assignment (PLAZA 5.0)

Genes assigned to this bin (1):
- MBI10_g21920_MAGBIO

MapMan bin: Protein homeostasis > ubiquitin-proteasome system > ubiquitin-fold protein conjugation > HUB conjugation > ubiquitin-fold protein (HUB)
Identifier: 19.2.2.4.1
Parent bin: Protein homeostasis > ubiquitin-proteasome system > ubiquitin-fold protein conjugation > HUB conjugation
